Organism: Arenibacter echinorum. Proteins placed by automatic annotation (unreviewed entries).

Sub-pathway: pyridoxine 5'-phosphate from D-erythrose 4-phosphate
Step 3 of 5: phosphoserine transaminase (EC 2.6.1.52). Genes: serC (LV92_01893, A0A327RFR6)
  4-(phosphooxy)-L-threonine + 2-oxoglutarate = (R)-3-hydroxy-2-oxo-4-phosphooxybutanoate + L-glutamate [RHEA:16573]
  O-phospho-L-serine + 2-oxoglutarate = 3-phosphooxypyruvate + L-glutamate [RHEA:14329]
Step 5 of 5: pyridoxine 5'-phosphate synthase (EC 2.6.99.2). Genes: pdxJ (LV92_00035, A0A327RH76)
  3-amino-2-oxopropyl phosphate + 1-deoxy-D-xylulose 5-phosphate = pyridoxine 5'-phosphate + phosphate + 2 H2O + H(+) [RHEA:15265]

Pathway: pyridoxine 5'-phosphate biosynthesis (cofactor biosynthesis) in Arenibacter echinorum.
